Organism: Rhizobium pisi. Proteins placed by automatic annotation (unreviewed entries).

Sub-pathway: D-ribose 5-phosphate from beta-D-ribopyranose
Step 2 of 2: ribokinase (EC 2.7.1.15). Genes: rbsK (FHS26_000348, A0A3R9AUQ0), rbsK (FHS26_000119, A0A427N9S7)
  D-ribose + ATP = D-ribose 5-phosphate + ADP + H(+) [RHEA:13697]

Pathway: D-ribose degradation (carbohydrate metabolism) in Rhizobium pisi.
